Organism: Capsella rubella
Source: PlantRegMap
Method: promoter motif matches that lie in conserved elements or pass the FunTFBS conservation filter

Targets with a functional binding site (FunTFBS) (8):
Carubv10023467m.g, Carubv10014448m.g, Carubv10018778m.g, Carubv10022757m.g, Carubv10018562m.g, Carubv10007868m.g, Carubv10006670m.g, Carubv10010257m.g

Targets with a motif in a conserved element (26):
Carubv10013279m.g Carubv10017819m.g Carubv10005479m.g Carubv10023872m.g Carubv10017788m.g Carubv10004094m.g Carubv10022076m.g Carubv10017657m.g Carubv10021541m.g Carubv10007390m.g Carubv10018440m.g Carubv10023868m.g Carubv10011036m.g Carubv10002836m.g Carubv10019247m.g Carubv10002840m.g Carubv10010285m.g Carubv10012233m.g Carubv10025918m.g Carubv10008205m.g Carubv10025874m.g Carubv10026269m.g Carubv10027753m.g Carubv10009631m.g Carubv10003664m.g
Carubv10004117m.g

Regulon: Carubv10026891m.g targets
